DTTP biosynthesis in Alkaliphilus serpentinus

Class: Pyrimidine metabolism. Proteins placed by automatic annotation (unreviewed entries).

Member: thymidylate synthase (FAD) (EC 2.1.1.148). Genes: thyX (F8153_02480, A0A833HQV9)
  dUMP + (6R)-5,10-methylene-5,6,7,8-tetrahydrofolate + NADPH + H(+) = dTMP + (6S)-5,6,7,8-tetrahydrofolate + NADP(+) [RHEA:29043]
